Pathway: Butanoate metabolism - Rhodococcus jostii
KEGG pathway rha00650
Organism: Rhodococcus jostii (Prokaryotes > Bacteria > Actinomycetota > Rhodococcus)
Genes are placed on KEGG's reference pathway by orthology. The organism may not use every step.
Class: Metabolism > Carbohydrate metabolism

GABA (gamma-Aminobutyrate) shunt (module M00027, complete in this genome):
Step 1: L-Glutamate => 4-Aminobutanoate. L-Glutamate <=> 4-Aminobutanoate + CO2 (R00261, EC 4.1.1.15). Catalysed by glutamate decarboxylase: gadA (RHA1_ro06016).
Step 2: 4-Aminobutanoate <=> Succinate semialdehyde. 4-Aminobutanoate + 2-Oxoglutarate <=> Succinate semialdehyde + L-Glutamate (R01648, EC 2.6.1.19). Catalysed by 4-aminobutyrate aminotransferase: gabT2 (RHA1_ro04544), gabT4 (RHA1_ro08787), RHA1_ro08620; 4-aminobutyrate aminotransferase / (S)-3-amino-2-methylpropionate transaminase / 5-aminovalerate transaminase: gabT3 (RHA1_ro05598).
Step 3: Succinate semialdehyde => Succinate. Succinate semialdehyde + NAD+ + H2O <=> Succinate + NADH + H+ (R00713, EC 1.2.1.16). Catalysed by succinate-semialdehyde dehydrogenase / glutarate-semialdehyde dehydrogenase: gabD2 (RHA1_ro00822), RHA1_ro00587, RHA1_ro02683, gabD3 (RHA1_ro04543), RHA1_ro01994, gabD6 (RHA1_ro08792), gabD4 (RHA1_ro05568), gabD5 (RHA1_ro05596), gabD1 (RHA1_ro00658), RHA1_ro02902, chnE (RHA1_ro10127), RHA1_ro03101, RHA1_ro03944. Alternatively: Succinate semialdehyde + NADP+ + H2O <=> Succinate + NADPH + H+ (R00714, EC 1.2.1.16, 1.2.1.79). Catalysed by succinate-semialdehyde dehydrogenase / glutarate-semialdehyde dehydrogenase: gabD2, RHA1_ro00587, RHA1_ro02683, gabD3, RHA1_ro01994, gabD6, gabD4, gabD5, gabD1, RHA1_ro02902, chnE, RHA1_ro03101, RHA1_ro03944.

Ketone body biosynthesis, acetyl-CoA => acetoacetate/3-hydroxybutyrate/acetone (module M00088, partly present):
Step 1: Acetyl-CoA <=> Acetoacetyl-CoA. 2 Acetyl-CoA <=> CoA + Acetoacetyl-CoA (R00238, EC 2.3.1.9). Catalysed by acetyl-CoA C-acetyltransferase: RHA1_ro02734, RHA1_ro04678, RHA1_ro04683, RHA1_ro05200, RHA1_ro05257, RHA1_ro01876, RHA1_ro01455, RHA1_ro01623, RHA1_ro08871, catF (RHA1_ro02517), RHA1_ro03892, RHA1_ro04204, RHA1_ro05686, RHA1_ro05815, RHA1_ro06115, RHA1_ro04599, RHA1_ro03391, RHA1_ro03022, RHA1_ro03024, RHA1_ro00399, pcaF (RHA1_ro01340), RHA1_ro03460, RHA1_ro05841.
Step 2: Acetoacetyl-CoA + Acetyl-CoA => (S)-3-Hydroxy-3-methylglutaryl-CoA. Reaction R01978. No gene is listed for this step.
Step 3: (S)-3-Hydroxy-3-methylglutaryl-CoA => Acetoacetate + Acetyl-CoA. (S)-3-Hydroxy-3-methylglutaryl-CoA <=> Acetyl-CoA + Acetoacetate (R01360, EC 4.1.3.4). Catalysed by hydroxymethylglutaryl-CoA lyase: RHA1_ro05078, RHA1_ro04924.
Step 4: Acetoacetate <=> (R)-3-Hydroxybutanoate. (R)-3-Hydroxybutanoate + NAD+ <=> Acetoacetate + NADH + H+ (R01361, EC 1.1.1.30). Catalysed by 3-hydroxybutyrate dehydrogenase: RHA1_ro04778.
Step 5: From the product of step 3: Acetoacetate => Acetone. Reaction R01366. No gene is listed for this step.

Further reactions:
  Acetoacetate <=> Acetoacetyl-CoA. Succinyl-CoA + Acetoacetate <=> Succinate + Acetoacetyl-CoA (R00410, EC 2.8.3.5). Catalysed by 3-oxoacid CoA-transferase subunit A: pcaI1 (RHA1_ro03781), pcaI2 (RHA1_ro03894), pcaI (RHA1_ro01334); 3-oxoacid CoA-transferase subunit B: pcaJ2 (RHA1_ro03780), pcaJ3 (RHA1_ro03893), pcaJ (RHA1_ro01333).
  Acetoacetate => Acetoacetyl-CoA. ATP + Acetoacetate + CoA <=> AMP + Diphosphate + Acetoacetyl-CoA (R01357, EC 6.2.1.16). Catalysed by acetoacetyl-CoA synthetase: RHA1_ro06100, RHA1_ro00539.
  Propan-2-ol <=> Acetone. Propan-2-ol + NAD+ <=> Acetone + NADH + H+ (R10703, EC 1.1.1.-). Catalysed by NAD+-dependent secondary alcohol dehydrogenase Adh1: RHA1_ro00447, RHA1_ro08635.
  Acetone => Methyl acetate. Acetone + NADPH + H+ + Oxygen <=> Methyl acetate + NADP+ + H2O (R10704, EC 1.14.13.226). Catalysed by acetone monooxygenase (methyl acetate-forming): RHA1_ro08185, RHA1_ro10187.
  Methyl acetate => Methanol. Methyl acetate + H2O <=> Acetate + Methanol (R10705, EC 3.1.1.114). Catalysed by methyl acetate hydrolase: RHA1_ro03836.
  Succinate <=> Fumarate. Quinone + Succinate <=> Hydroquinone + Fumarate (R02164, EC 1.3.5.1). Catalysed by succinate dehydrogenase flavoprotein subunit: sdhA2 (RHA1_ro06246), RHA1_ro08827, sdhA1 (RHA1_ro01049); succinate dehydrogenase iron-sulfur subunit: sdhB2 (RHA1_ro06245), RHA1_ro08268, sdhB1 (RHA1_ro01048), sdhB3 (RHA1_ro08828); succinate dehydrogenase cytochrome b subunit: sdhC (RHA1_ro08826), RHA1_ro06248; succinate dehydrogenase membrane anchor subunit: RHA1_ro06247.
  (R)-Malate <=> Pyruvate. (R)-Malate + NAD+ <=> Pyruvate + CO2 + NADH + H+ (R00215, EC 1.1.1.83). Catalysed by tartrate dehydrogenase/decarboxylase / D-malate dehydrogenase: RHA1_ro08803, RHA1_ro04803.
  Pyruvate => (S)-2-Acetolactate. (S)-2-Acetolactate + CO2 <=> 2 Pyruvate (R00226, EC 2.2.1.6). Catalysed by acetolactate synthase I/II/III large subunit: ilvB1 (RHA1_ro01259), ilvB2 (RHA1_ro04554), ilvB3 (RHA1_ro04562), ilvB4 (RHA1_ro05712), ilvB5 (RHA1_ro06486), RHA1_ro03980; acetolactate synthase I/III small subunit: ilvH (RHA1_ro06487).
  (R)-Acetoin <=> (R,R)-Butane-2,3-diol. (R,R)-Butane-2,3-diol + NAD+ <=> (R)-Acetoin + NADH + H+ (R02946, EC 1.1.1.4). Catalysed by (R,R)-butanediol dehydrogenase / meso-butanediol dehydrogenase / diacetyl reductase: RHA1_ro01633, RHA1_ro10267; meso-butanediol dehydrogenase / (S,S)-butanediol dehydrogenase / diacetyl reductase: RHA1_ro05279.
  Diacetyl => (R)-Acetoin. (R)-Acetoin + NAD+ <=> Diacetyl + NADH + H+ (R02855, EC 1.1.1.303). Catalysed by (R,R)-butanediol dehydrogenase / meso-butanediol dehydrogenase / diacetyl reductase: RHA1_ro01633, RHA1_ro10267; meso-butanediol dehydrogenase / (S,S)-butanediol dehydrogenase / diacetyl reductase: RHA1_ro05279.
  Diacetyl => (S)-Acetoin. Diacetyl + NADH + H+ <=> (S)-Acetoin + NAD+ (R09078, EC 1.1.1.304). Catalysed by meso-butanediol dehydrogenase / (S,S)-butanediol dehydrogenase / diacetyl reductase: RHA1_ro05279.
  (S)-Acetoin <=> (S,S)-Butane-2,3-diol. (S,S)-Butane-2,3-diol + NAD+ <=> (S)-Acetoin + NADH + H+ (R03707, EC 1.1.1.76). Catalysed by meso-butanediol dehydrogenase / (S,S)-butanediol dehydrogenase / diacetyl reductase: RHA1_ro05279.
  Pyruvate => Acetyl-CoA. 2 Reduced ferredoxin + Acetyl-CoA + CO2 + 2 H+ <=> 2 Oxidized ferredoxin + Pyruvate + CoA (R01196, EC 1.2.7.11). Catalysed by 2-oxoglutarate/2-oxoacid ferredoxin oxidoreductase subunit alpha: RHA1_ro02390; 2-oxoglutarate/2-oxoacid ferredoxin oxidoreductase subunit beta: RHA1_ro02389.
  Butanal => Butanoyl-CoA. Butanal + CoA + NAD+ <=> Butanoyl-CoA + NADH + H+ (R01172, EC 1.2.1.10). Catalysed by acetaldehyde dehydrogenase: RHA1_ro00516, hsaG (RHA1_ro04534), bphG3 (RHA1_ro08084), RHA1_ro05800, RHA1_ro03866, bphG4 (RHA1_ro10116), bphG1 (RHA1_ro09018).
  Crotonoyl-CoA <=> (S)-3-Hydroxybutanoyl-CoA. (S)-3-Hydroxybutanoyl-CoA <=> Crotonoyl-CoA + H2O (R03026, EC 4.2.1.150, 4.2.1.17). Catalysed by enoyl-CoA hydratase: RHA1_ro07071, RHA1_ro01538, RHA1_ro09031, RHA1_ro04094, RHA1_ro06453; short-chain-enoyl-CoA hydratase: RHA1_ro11035; 3-hydroxyacyl-CoA dehydrogenase / enoyl-CoA hydratase / 3-hydroxybutyryl-CoA epimerase: fadB1 (RHA1_ro04205), fadB2 (RHA1_ro06116).
  (S)-3-Hydroxybutanoyl-CoA <=> Acetoacetyl-CoA. (S)-3-Hydroxybutanoyl-CoA + NAD+ <=> Acetoacetyl-CoA + NADH + H+ (R01975, EC 1.1.1.35). Catalysed by 3-hydroxyacyl-CoA dehydrogenase / enoyl-CoA hydratase / 3-hydroxybutyryl-CoA epimerase: fadB1, fadB2.
  (S)-3-Hydroxybutanoyl-CoA <=> Acetoacetyl-CoA. (S)-3-Hydroxybutanoyl-CoA + NADP+ <=> Acetoacetyl-CoA + NADPH + H+ (R01976, EC 1.1.1.157). Catalysed by 3-hydroxybutyryl-CoA dehydrogenase: hbd2 (RHA1_ro02208), hbd3 (RHA1_ro05099), hbd1 (RHA1_ro02121), RHA1_ro11071, paaC (RHA1_ro02861).
  (S)-3-Hydroxybutanoyl-CoA <=> (R)-3-Hydroxybutanoyl-CoA (R03276, EC 5.1.2.3). Catalysed by 3-hydroxyacyl-CoA dehydrogenase / enoyl-CoA hydratase / 3-hydroxybutyryl-CoA epimerase: fadB1, fadB2.
  (R)-3-Hydroxybutanoyl-CoA <=> Poly-beta-hydroxybutyrate. n (R)-3-Hydroxybutanoyl-CoA <=> Poly-beta-hydroxybutyrate + n CoA (R04254, EC 2.3.1.304). Catalysed by poly[(R)-3-hydroxyalkanoate] polymerase subunit PhaC: RHA1_ro00753, RHA1_ro04396, RHA1_ro04491, phaC1 (RHA1_ro03778).
  Maleic acid <=> Fumarate (R01087, EC 5.2.1.1). Catalysed by maleate isomerase: RHA1_ro00478, RHA1_ro04577.
  2-Hydroxyglutarate <=> 2-Hydroxyglutaryl-CoA. Acetyl-CoA + 2-Hydroxyglutarate <=> Acetate + 2-Hydroxyglutaryl-CoA (R04000, EC 2.8.3.12). Catalysed by glutaconate CoA-transferase, subunit A: RHA1_ro04348; glutaconate CoA-transferase, subunit B: RHA1_ro04349.
  Succinyl-CoA <=> Succinate. Succinyl-CoA + Acetate <=> Acetyl-CoA + Succinate (R10343, EC 2.8.3.18). Catalysed by succinyl-CoA:acetate CoA-transferase: RHA1_ro10175, RHA1_ro03558.
  meso-2,3-Butanediol <=> (S)-Acetoin. meso-2,3-Butanediol + NAD+ <=> (S)-Acetoin + NADH + H+ (R10504, EC 1.1.1.-). Catalysed by (R,R)-butanediol dehydrogenase / meso-butanediol dehydrogenase / diacetyl reductase: RHA1_ro01633, RHA1_ro10267.
  meso-2,3-Butanediol <=> (R)-Acetoin. meso-2,3-Butanediol + NAD+ <=> (R)-Acetoin + NADH + H+ (R10505, EC 1.1.1.-). Catalysed by meso-butanediol dehydrogenase / (S,S)-butanediol dehydrogenase / diacetyl reductase: RHA1_ro05279.
  Propane => Propan-2-ol. Propane + NADH + H+ + Oxygen <=> Propan-2-ol + NAD+ + H2O (R10702, EC 1.14.13.227). Catalysed by propane 2-monooxygenase large subunit: RHA1_ro00441; propane 2-monooxygenase small subunit: RHA1_ro00443; propane monooxygenase reductase component: RHA1_ro00442; propane monooxygenase coupling protein: RHA1_ro00444.

Modules complete in this genome:
  GABA (gamma-Aminobutyrate) shunt (M00027)
